Organism: Limnovirga soli. Proteins placed by automatic annotation (unreviewed entries).

Sub-pathway: L-alanine and anthranilate from L-kynurenine
Step 1 of 1: kynureninase (EC 3.7.1.3). Genes: kynU (GD597_18325, A0A8J8FG51)
  3-hydroxy-L-kynurenine + H2O = 3-hydroxyanthranilate + L-alanine + H(+) [RHEA:25143]
  L-kynurenine + H2O = anthranilate + L-alanine + H(+) [RHEA:16813]

Pathway: L-kynurenine degradation (amino-acid degradation) in Limnovirga soli.
